Pyridoxal phosphate biosynthesis in Pontibacillus chungwhensis HN14

Genome GCF_030166655.1 (Bacilli); 4 of 8 orthologous groups present.

- PdxB, 4-phosphoerythronate dehydrogenase (COG1052; EC 1.1.1.290): QNI29_RS16970 (WP_231418879.1, 323 aa)
- dxs, Deoxyxylulose-5-phosphate synthase (COG1154; EC 2.2.1.7): QNI29_RS14135 (WP_231417144.1, 630 aa)
- SNZ1, Pyridoxal 5'-phosphate synthase subunit PdxS (COG0214; EC 4.3.3.6): QNI29_RS00060 (WP_231419404.1, 294 aa)
- SNZ2, Pyridoxal 5'-phosphate synthase subunit PdxT (glutamine amidotransferase) (COG0311; EC 4.3.3.6): QNI29_RS00065 (WP_231419403.1, 196 aa)
Not found in this genome: pdxA (COG1995), pdxJ (COG0854), pdxK (COG2240), pdxH (COG0259)
